A KEGG organism pathway
Organism: Komagataeibacter oboediens (Prokaryotes > Bacteria > Alphaproteobacteria > Komagataeibacter)
The steps and any description are KEGG's general ones. This genome's genes are matched to them by orthology.

Reactions:
UDP-N-acetyl-alpha-D-glucosamine => UDP-N-acetyl-3-(1-carboxyvinyl)-D-glucosamine. Phosphoenolpyruvate + UDP-N-acetyl-alpha-D-glucosamine <=> UDP-N-acetyl-3-(1-carboxyvinyl)-D-glucosamine + Orthophosphate (R00660, EC 2.5.1.7). Catalysed by UDP-N-acetylglucosamine 1-carboxyvinyltransferase: murA (LV478_03505).
UDP-N-acetyl-3-(1-carboxyvinyl)-D-glucosamine => UDP-N-acetylmuramate. UDP-N-acetylmuramate + NAD+ <=> UDP-N-acetyl-3-(1-carboxyvinyl)-D-glucosamine + NADH + H+ (R03191, EC 1.3.1.98). Catalysed by UDP-N-acetylmuramate dehydrogenase: murB (LV478_16660).
UDP-N-acetylmuramate => UDP-N-acetylmuramoyl-L-alanine. ATP + UDP-N-acetylmuramate + L-Alanine <=> ADP + Orthophosphate + UDP-N-acetylmuramoyl-L-alanine (R03193, EC 6.3.2.8). Catalysed by UDP-N-acetylmuramate--alanine ligase: murC (LV478_16655).
UDP-N-acetylmuramoyl-L-alanine => UDP-N-acetylmuramoyl-L-alanyl-D-glutamate. ATP + UDP-N-acetylmuramoyl-L-alanine + D-Glutamate <=> ADP + Orthophosphate + UDP-N-acetylmuramoyl-L-alanyl-D-glutamate (R02783, EC 6.3.2.9). Catalysed by UDP-N-acetylmuramoylalanine--D-glutamate ligase: murD (LV478_16640).
UDP-N-acetylmuramoyl-L-alanyl-gamma-D-glutamyl-L-lysine + D-Alanyl-D-alanine => UDPMurNAc(oyl-L-Ala-D-gamma-Glu-L-Lys-D-Ala-D-Ala). ATP + UDP-N-acetylmuramoyl-L-alanyl-gamma-D-glutamyl-L-lysine + D-Alanyl-D-alanine <=> ADP + Orthophosphate + UDPMurNAc(oyl-L-Ala-D-gamma-Glu-L-Lys-D-Ala-D-Ala) (R04573, EC 6.3.2.10). Catalysed by UDP-N-acetylmuramoyl-tripeptide--D-alanyl-D-alanine ligase: murF (LV478_16630).
UDPMurNAc(oyl-L-Ala-D-gamma-Glu-L-Lys-D-Ala-D-Ala) + di-trans,poly-cis-Undecaprenyl phosphate => MurAc(oyl-L-Ala-D-gamma-Glu-L-Lys-D-Ala-D-Ala)-diphospho-undecaprenol. UDPMurNAc(oyl-L-Ala-D-gamma-Glu-L-Lys-D-Ala-D-Ala) + di-trans,poly-cis-Undecaprenyl phosphate <=> UMP + MurAc(oyl-L-Ala-D-gamma-Glu-L-Lys-D-Ala-D-Ala)-diphospho-undecaprenol (R05629, EC 2.7.8.13). Catalysed by phospho-N-acetylmuramoyl-pentapeptide-transferase: mraY (LV478_16635).
MurAc(oyl-L-Ala-D-gamma-Glu-L-Lys-D-Ala-D-Ala)-diphospho-undecaprenol => Undecaprenyl-diphospho-N-acetylmuramoyl-(N-acetylglucosamine)-L-alanyl-gamma-D-glutamyl-L-lysyl-D-alanyl-D-alanine. MurAc(oyl-L-Ala-D-gamma-Glu-L-Lys-D-Ala-D-Ala)-diphospho-undecaprenol + UDP-N-acetyl-alpha-D-glucosamine <=> Undecaprenyl-diphospho-N-acetylmuramoyl-(N-acetylglucosamine)-L-alanyl-gamma-D-glutamyl-L-lysyl-D-alanyl-D-alanine + UDP (R05662, EC 2.4.1.227). Catalysed by UDP-N-acetylglucosamine--N-acetylmuramyl-(pentapeptide) pyrophosphoryl-undecaprenol N-acetylglucosamine transferase: LV478_16650.
UDP-N-acetylmuramoyl-L-alanyl-D-glutamate => UDP-N-acetylmuramoyl-L-alanyl-gamma-D-glutamyl-meso-2,6-diaminopimelate. ATP + UDP-N-acetylmuramoyl-L-alanyl-D-glutamate + meso-2,6-Diaminoheptanedioate <=> ADP + Orthophosphate + UDP-N-acetylmuramoyl-L-alanyl-gamma-D-glutamyl-meso-2,6-diaminopimelate (R02788, EC 6.3.2.13). Catalysed by UDP-N-acetylmuramoyl-L-alanyl-D-glutamate--2,6-diaminopimelate ligase: LV478_16625.
UDP-N-acetylmuramoyl-L-alanyl-gamma-D-glutamyl-meso-2,6-diaminopimelate + D-Alanyl-D-alanine => UDP-N-acetylmuramoyl-L-alanyl-D-glutamyl-6-carboxy-L-lysyl-D-alanyl-D-alanine. ATP + UDP-N-acetylmuramoyl-L-alanyl-gamma-D-glutamyl-meso-2,6-diaminopimelate + D-Alanyl-D-alanine <=> ADP + Orthophosphate + UDP-N-acetylmuramoyl-L-alanyl-D-glutamyl-6-carboxy-L-lysyl-D-alanyl-D-alanine (R04617, EC 6.3.2.10). Catalysed by UDP-N-acetylmuramoyl-tripeptide--D-alanyl-D-alanine ligase: murF.
UDP-N-acetylmuramoyl-L-alanyl-D-glutamyl-6-carboxy-L-lysyl-D-alanyl-D-alanine + di-trans,poly-cis-Undecaprenyl phosphate => Undecaprenyl-diphospho-N-acetylmuramoyl-L-alanyl-D-glutamyl-meso-2,6-diaminopimeloyl-D-alanyl-D-alanine. UDP-N-acetylmuramoyl-L-alanyl-D-glutamyl-6-carboxy-L-lysyl-D-alanyl-D-alanine + di-trans,poly-cis-Undecaprenyl phosphate <=> UMP + Undecaprenyl-diphospho-N-acetylmuramoyl-L-alanyl-D-glutamyl-meso-2,6-diaminopimeloyl-D-alanyl-D-alanine (R05630, EC 2.7.8.13). Catalysed by phospho-N-acetylmuramoyl-pentapeptide-transferase: mraY.
Undecaprenyl-diphospho-N-acetylmuramoyl-L-alanyl-D-glutamyl-meso-2,6-diaminopimeloyl-D-alanyl-D-alanine => Undecaprenyl-diphospho-N-acetylmuramoyl-(N-acetylglucosamine)-L-alanyl-D-glutamyl-meso-2,6-diaminopimeloyl-D-alanyl-D-alanine. Undecaprenyl-diphospho-N-acetylmuramoyl-L-alanyl-D-glutamyl-meso-2,6-diaminopimeloyl-D-alanyl-D-alanine + UDP-N-acetyl-alpha-D-glucosamine <=> Undecaprenyl-diphospho-N-acetylmuramoyl-(N-acetylglucosamine)-L-alanyl-D-glutamyl-meso-2,6-diaminopimeloyl-D-alanyl-D-alanine + UDP (R05032, EC 2.4.1.227). Catalysed by UDP-N-acetylglucosamine--N-acetylmuramyl-(pentapeptide) pyrophosphoryl-undecaprenol N-acetylglucosamine transferase: LV478_16650.
UDP-N-acetyl-3-(1-carboxyvinyl)-D-glucosamine => UDP-N-acetylmuramate. UDP-N-acetylmuramate + NADP+ <=> UDP-N-acetyl-3-(1-carboxyvinyl)-D-glucosamine + NADPH + H+ (R03192, EC 1.3.1.98). Catalysed by UDP-N-acetylmuramate dehydrogenase: murB.
D-Alanine <=> D-Alanyl-D-alanine. ATP + 2 D-Alanine <=> ADP + Orthophosphate + D-Alanyl-D-alanine (R01150, EC 6.3.2.4). Catalysed by D-alanine-D-alanine ligase: LV478_16665.
trans,trans-Farnesyl diphosphate => di-trans,poly-cis-Undecaprenyl diphosphate. trans,trans-Farnesyl diphosphate + 8 Isopentenyl diphosphate <=> di-trans,poly-cis-Undecaprenyl diphosphate + 8 Diphosphate (R06447, EC 2.5.1.31). Catalysed by undecaprenyl diphosphate synthase: uppS (LV478_08540).
di-trans,poly-cis-Undecaprenyl diphosphate => di-trans,poly-cis-Undecaprenyl phosphate. di-trans,poly-cis-Undecaprenyl diphosphate + H2O <=> di-trans,poly-cis-Undecaprenyl phosphate + Orthophosphate (R05627, EC 3.6.1.27). Catalysed by undecaprenyl-diphosphatase: LV478_15370.

Other genes on the map:
LV478_06210: PBP1A family penicillin-binding protein [K05366; EC 2.4.99.28, 3.4.16.4]
mrdA (LV478_07795): penicillin-binding protein 2 [K05515; EC 3.4.16.4]
LV478_16620: penicillin-binding protein 2 [K03587; EC 3.4.16.4]
LV478_15395: D-alanyl-D-alanine carboxypeptidase [K07258; EC 3.4.16.4]

This pathway is Peptidoglycan biosynthesis - Komagataeibacter oboediens.
KEGG pathway koi00550
Class: Metabolism > Glycan biosynthesis and metabolism

Peptidoglycan is a macromolecule made of long aminosugar strands cross-linked by short peptides. It forms the cell wall in bacteria surrounding the cytoplasmic membrane. The glycan strands are typically comprised of repeating N-acetylglucosamine (GlcNAc) and N-acetylmuramic acid (MurNAc) disaccharides. Each MurNAc is linked to a peptide of three to five amino acid residues. Disaccharide subunits are first assembled on the cytoplasmic side of the bacterial membrane on a polyisoprenoid anchor (lipid I and II). Polymerization of disaccharide subunits by transglycosylases and cross-linking of glycan strands by transpeptidases occur on the other side of the membrane. Bacterial cell wall biosynthesis inhibitors form a major class of antibiotics.
